Organism: Dioscorea dumetorum
Source: MapMan bin assignment (PLAZA 5.0)

Genes assigned to this bin (2):
- DDU616G0008
- DDU743G0059

MapMan bin: Cellular respiration > oxidative phosphorylation > alternative NAD(P)H dehydrogenase activities > mitochondrial uncoupling protein (PUMP)
Identifier: 2.4.2.3
Parent bin: Cellular respiration > oxidative phosphorylation > alternative NAD(P)H dehydrogenase activities
